# Polycomb repressive complex - Mustela nigripes (black-footed ferret)
KEGG pathway mnp03083
Organism: Mustela nigripes (black-footed ferret) (Eukaryotes > Animals > Mammals > Carnivora)
Genes are placed on KEGG's reference pathway by orthology. The organism may not use every step.
Class: Genetic Information Processing > Chromosome

[Genes]
  132013173: S-phase kinase-associated protein 1-like [K03094]
  132013360: S-phase kinase-associated protein 1-like [K03094]
  SKP1 (132028518): S-phase kinase-associated protein 1 [K03094]
  132017129: casein kinase II subunit beta-like [K03115]
  CSNK2B (132017799): casein kinase II subunit beta [K03115]
  MAX (132000038): protein max isoform X1 [K04453]
  EP300 (132019189): histone acetyltransferase p300 [K04498; EC 2.3.1.48]
  CREBBP (132026956): CREB-binding protein isoform X1 [K04498; EC 2.3.1.48]
  TFDP1 (132002989): transcription factor Dp-1 [K04683]
  HDAC1 (132002003): histone deacetylase 1 [K06067; EC 3.5.1.98]
  HDAC2 (132018376): histone deacetylase 2 [K06067; EC 3.5.1.98]
  UBE2D3 (132001794): ubiquitin-conjugating enzyme E2 D3 isoform X1 [K06689; EC 2.3.2.23]
  UBE2D1 (132015194): ubiquitin-conjugating enzyme E2 D1 isoform X1 [K06689; EC 2.3.2.23]
  UBE2D2 (132028571): ubiquitin-conjugating enzyme E2 D2 isoform X1 [K06689; EC 2.3.2.23]
  BAP1 (132011396): ubiquitin carboxyl-terminal hydrolase BAP1 [K08588; EC 3.4.19.12]
  YY1 (132000258): transcriptional repressor protein YY1 [K09201]
  YY2 (132007789): transcription factor YY2 [K09201]
  E2F6 (132021142): transcription factor E2F6 [K09390]
  FOXK2 (132003928): forkhead box protein K2 [K09404]
  FOXK1 (132027271): forkhead box protein K1 [K09404]
  OGT (132007602): UDP-N-acetylglucosamine--peptide N-acetylglucosaminyltransferase 110 kDa subunit isoform X1 [K09667; EC 2.4.1.255]
  KDM2A (132018016): lysine-specific demethylase 2A [K10276; EC 1.14.11.27]
  KDM2B (132023131): lysine-specific demethylase 2B isoform X1 [K10276; EC 1.14.11.27]
  RING1 (132017871): E3 ubiquitin-protein ligase RING1 isoform X1 [K10695; EC 2.3.2.27]
  RNF2 (132025459): E3 ubiquitin-protein ligase RING2 [K10695; EC 2.3.2.27]
  RBBP4 (132002019): histone-binding protein RBBP4 isoform X1 [K10752]
  132010176: histone-binding protein RBBP4-like [K10752]
  EZH2 (132015600): histone-lysine N-methyltransferase EZH2 isoform X1 [K11430; EC 2.1.1.356]
  CBX2 (132003558): chromobox protein homolog 2 [K11451]
  CBX4 (132004088): E3 SUMO-protein ligase CBX4 [K11452; EC 2.3.2.-]
  CBX6 (132019216): chromobox protein homolog 6 [K11453]
  CBX7 (132019215): chromobox protein homolog 7 isoform X1 [K11454]
  CBX8 (132004447): chromobox protein homolog 8 [K11455]
  132020125: chromobox protein homolog 8-like [K11455]
  PHC1 (132019467): polyhomeotic-like protein 1 isoform X1 [K11456]
  PHC2 (132002159): polyhomeotic-like protein 2 isoform X1 [K11457]
  PHC3 (132012059): polyhomeotic-like protein 3 isoform X1 [K11458]
  BMI1 (132020104): polycomb complex protein BMI-1 [K11459]
  PCGF2 (132004162): polycomb group RING finger protein 2 [K11460]
  SCMH1 (132000660): polycomb protein SCMH1 isoform X1 [K11461]
  EED (132025163): polycomb protein EED isoform X1 [K11462]
  132003231: polycomb protein SUZ12 [K11463]
  132009337: polycomb protein SUZ12-like [K11463]
  SCML1 (132007218): sex comb on midleg-like protein 1 [K11464]
  SCML2 (132007793): sex comb on midleg-like protein 2 isoform X1 [K11465]
  PHF1 (132017883): LOW QUALITY PROTEIN: PHD finger protein 1 [K11467]
  YAF2 (132019597): YY1-associated factor 2 isoform X1 [K11468]
  RYBP (132009849): RING1 and YY1-binding protein [K11469]
  PCGF6 (132016474): polycomb group RING finger protein 6 [K11470]
  ASXL2 (132021192): putative Polycomb group protein ASXL2 isoform X1 [K11471]
  ASXL1 (132021832): polycomb group protein ASXL1 isoform X1 [K11471]
  ASXL3 (132023929): putative Polycomb group protein ASXL3 [K11471]
  JARID2 (132017618): protein Jumonji isoform X1 [K11478]
  AURKB (132003418): aurora kinase B isoform X1 [K11479; EC 2.7.11.1]
  MTF2 (132001132): metal-response element-binding transcription factor 2 isoform X1 [K11485]
  PHF19 (132024463): PHD finger protein 19 isoform X1 [K11486]
  PCGF1 (132021425): polycomb group RING finger protein 1 [K11487]
  PCGF3 (132003421): polycomb group RING finger protein 3 isoform X1 [K11488]
  PCGF5 (132016617): polycomb group RING finger protein 5 isoform X1 [K11489]
  CBX3 (132015874): chromobox protein homolog 3 isoform X1 [K11586]
  132017450: chromobox protein homolog 3-like [K11586]
  132027850: chromobox protein homolog 3-like [K11586]
  RBBP7 (132006789): histone-binding protein RBBP7 isoform X1 [K11659]
  DCAF7 (132004510): DDB1- and CUL4-associated factor 7 [K11805]
  USP7 (132026912): ubiquitin carboxyl-terminal hydrolase 7 isoform X1 [K11838; EC 3.4.19.12]
  USP16 (132012334): ubiquitin carboxyl-terminal hydrolase 16 isoform X1 [K11844; EC 3.4.19.12]
  USP45 (132018316): ubiquitin carboxyl-terminal hydrolase 45 [K11844; EC 3.4.19.12]
  TEX10 (132024560): testis-expressed protein 10 isoform X1 [K14827]
  WDR5B (132011852): WD repeat-containing protein 5B [K14963]
  WDR5 (132024264): WD repeat-containing protein 5 isoform X1 [K14963]
  HCFC1 (132007437): host cell factor 1 isoform X1 [K14966]
  EZH1 (132004387): histone-lysine N-methyltransferase EZH1 isoform X1 [K17451; EC 2.1.1.356]
  AEBP2 (132019525): zinc finger protein AEBP2 [K17452]
  AUTS2 (132026649): autism susceptibility gene 2 protein isoform X1 [K23214]
  BCOR (132007735): BCL-6 corepressor isoform X1 [K23215]
  MBD5 (132013901): methyl-CpG-binding domain protein 5 isoform X1 [K23219]
  MGA (131999656): MAX gene-associated protein isoform X1 [K23399]
  BCORL1 (132007754): BCL-6 corepressor-like protein 1 isoform X1 [K26199]
  FBRS (132026709): probable fibrosin-1 isoform X1 [K26253]
  FBRSL1 (132023047): fibrosin-1-like protein isoform X1 [K26254]
  EPOP (132003686): elongin BC and Polycomb repressive complex 2-associated protein [K26259]
  LCOR (132016658): ligand-dependent corepressor isoform X1 [K26260]
  SFMBT1 (132011417): scm-like with four MBT domains protein 1 isoform X1 [K26269]
  SFMBT2 (132020039): scm-like with four MBT domains protein 2 isoform X1 [K26269]
  MBD6 (132019838): methyl-CpG-binding domain protein 6 isoform X1 [K26585]
